MapMan bin: Cell cycle organisation > organelle division > plastid division > peptidoglycan system > GlcNAc:UDP-N-acetylmuramic acid pentapeptide-PP-undecaprenol formation > enzyme MraY
Species: Populus trichocarpa
Database: MapMan bin assignment (PLAZA 5.0)
Identifier: 13.6.1.8.3.1
Parent bin: Cell cycle organisation > organelle division > plastid division > peptidoglycan system > GlcNAc:UDP-N-acetylmuramic acid pentapeptide-PP-undecaprenol formation

Genes assigned to this bin (1):
- LOC7497064 (phospho-N-acetylmuramoyl-pentapeptide-transferase homolog)
